7-cyano-7-deazaguanine biosynthesis in Paracidovorax avenae ATCC 19860

Class: Purine metabolism. Proteins placed by automatic annotation (unreviewed entries).

Member: 6-carboxytetrahydropterin synthase (EC 4.1.2.50). Genes: Acav_3753 (F0Q0X7)
  7,8-dihydroneopterin 3'-triphosphate + H2O = 6-carboxy-5,6,7,8-tetrahydropterin + triphosphate + acetaldehyde + 2 H(+) [RHEA:27966]
Member: 7-carboxy-7-deazaguanine synthase (EC 4.3.99.3). Genes: queE (Acav_3752, F0Q0X6)
  6-carboxy-5,6,7,8-tetrahydropterin + H(+) = 7-carboxy-7-carbaguanine + NH4(+) [RHEA:27974]
Member: 7-cyano-7-deazaguanine synthase (EC 6.3.4.20). Genes: queC (Acav_0174, F0Q1W9)
  7-carboxy-7-carbaguanine + NH4(+) + 2 ATP = 7-cyano-7-carbaguanine + 2 AMP + 2 diphosphate + 2 H(+) [RHEA:27982]
